GMP biosynthesis in Aquisalimonas asiatica

Class: Purine metabolism. Proteins placed by automatic annotation (unreviewed entries).

Sub-pathway: GMP from XMP (L-Gln route)
Step 1 of 1: GMP synthase (glutamine-hydrolyzing) (EC 6.3.5.2). Genes: guaA (SAMN04488052_10162, A0A1H8PNC3)
  XMP + L-glutamine + ATP + H2O = GMP + L-glutamate + AMP + diphosphate + 2 H(+) [RHEA:11680]
